EMBL GEMs Mycobacterium alsense DSM 45230: Carbohydrates and related molecules
Organism: Mycobacterium alsense DSM 45230
8 reactions and 3 genes.
The model file names no subsystems; reactions are grouped by the subsystem or pathway that their identifiers have in BiGG, VMH, KEGG or MetaCyc, so a group may be only a fragment of its pathway.

reaction | equation | compartment | EC | gene rule | PMID
Aldehyde dehydrogenase  propanal  NAD | H2O + NAD+ + Propanal -> 2 H+ + NADH + Propionate (n-C3:0) | cytosol | - | WP_083136364.1 | -
Aldehyde dehydrogenase  aminoacetaldehyde  NAD | H2O + NAD+ + Aminoacetaldehyde -> Glycine + H+ + NADH | cytosol | - | WP_083136364.1 | -
Aldehyde dehydrogenase  hexanal  NAD | H2O + NAD+ + Hexanal -> 2 H+ + Hexanoate (n-C6:0) + NADH | cytosol | 1.2.1.3, 1.2.1.36, 1.2.1.48 | WP_083136364.1 | -
Arabinose reductase | L-Arabinose + H+ + NADPH <-> NADP+ + L Arabinitol | cytosol | 1.1.1.2, 1.1.1.21 | WP_083137439.1 | -
Glyoxalate carboligase | 2 Glyoxylate + H+ -> CO2 + 2 Hydroxy 3 oxopropanoate | cytosol | 4.1.1.47 | WP_083137008.1 | -
2 hydroxy 3 oxopropionate reductase  NAD | (R)-Glycerate + NAD+ <-> H+ + NADH + 2 Hydroxy 3 oxopropanoate | cytosol | 1.1.1, 1.1.1.60 | - | -
Inositol catabolic reactions  lumped | ATP + 2-Inosose -> ADP + Dihydroxyacetone phosphate + 2 H+ + Malonate semialdehyde | cytosol | - | - | -
B phosphoglucomutase | Beta D glucose 6 phosphate <-> Beta D Glucose 1 phosphate | cytosol | 5.4.2.6 | - | -

Genes: WP_083136364.1, WP_083137439.1, WP_083137008.1